Photobacterium_phosphoreum_S19_bc15_testmultiplegenomes (TheMEMOLab/SalmonMicrobialGenomeAtlas_SMGA): Histidine metabolism
Organism: Photobacterium phosphoreum
12 reactions and 10 genes.
The model file names no subsystems; reactions are grouped by the subsystem or pathway that their identifiers have in BiGG, VMH, KEGG or MetaCyc, so a group may be only a fragment of its pathway.

1. 1 5 phospho D ribosyl ATP diphosphate phospho alpha D ribosyl transferase, EC 2.4.2.17
   ATP + 5-Phospho-alpha-D-ribose 1-diphosphate => H+ + Diphosphate + 1-(5-Phosphoribosyl)-ATP  (cytosol)
   Genes: Photobacterium_phosphoreum_S19_bc15__testmultiplegenomes.RAST.CDS.2449

2. Phosphoribosyl ATP pyrophosphohydrolase, EC 3.6.1.31
   H2O + 1-(5-Phosphoribosyl)-ATP => 2 H+ + Diphosphate + 1-(5-Phosphoribosyl)-AMP  (cytosol)
   Genes: Photobacterium_phosphoreum_S19_bc15__testmultiplegenomes.RAST.CDS.2456

3. 1 5 phospho D ribosyl AMP 1 6 hydrolase, EC 3.5.4.19
   H2O + 1-(5-Phosphoribosyl)-AMP <=> 1-(5-Phosphoribosyl)-5-[(5-phosphoribosylamino)methylideneamino]imidazole-4-carboxamide  (cytosol)
   Genes: Photobacterium_phosphoreum_S19_bc15__testmultiplegenomes.RAST.CDS.2456

4. N 5 Phospho D ribosylformimino 5 amino 1 5 phospho D ribosyl 4 imidazolecarboxamide ketol isomerase, EC 5.3.1.16
   H+ + 1-(5-Phosphoribosyl)-5-[(5-phosphoribosylamino)methylideneamino]imidazole-4-carboxamide <=> 5-[(5-phospho-1-deoxyribulos-1-ylamino)methylideneamino]-1-(5-phosphoribosyl)imidazole-4-carboxamide  (cytosol)
   Genes: Photobacterium_phosphoreum_S19_bc15__testmultiplegenomes.RAST.CDS.2454

5. R04558, EC 2.4.2.-, 4.1.3.-, 4.3.2.10
   L-Glutamine + 5-[(5-phospho-1-deoxyribulos-1-ylamino)methylideneamino]-1-(5-phosphoribosyl)imidazole-4-carboxamide => 2 H+ + L-Glutamate + D-erythro-1-(Imidazol-4-yl)glycerol 3-phosphate + 5-Amino-1-(5-Phospho-D-ribosyl)imidazole-4-carboxamide  (cytosol)
   Genes: Photobacterium_phosphoreum_S19_bc15__testmultiplegenomes.RAST.CDS.2453 or Photobacterium_phosphoreum_S19_bc15__testmultiplegenomes.RAST.CDS.2455

6. D erythro 1 Imidazol 4 ylglycerol 3 phosphate hydro lyase, EC 4.2.1.19
   D-erythro-1-(Imidazol-4-yl)glycerol 3-phosphate => H2O + 3-(Imidazol-4-yl)-2-oxopropyl phosphate  (cytosol)
   Genes: Photobacterium_phosphoreum_S19_bc15__testmultiplegenomes.RAST.CDS.2452

7. 5 Amino 2 oxopentanoate 2 oxoglutarate aminotransferase, EC 2.6.1.9
   2-Oxoglutarate + L-Histidinol phosphate <=> L-Glutamate + 3-(Imidazol-4-yl)-2-oxopropyl phosphate  (cytosol)
   Genes: Photobacterium_phosphoreum_S19_bc15__testmultiplegenomes.RAST.CDS.2451

8. N Formimino L glutamate formiminohydrolase, EC 3.5.3.8
   L-Glutamate + Formamide => H2O + N-Formimidoyl-L-glutamate  (cytosol)
   Genes: Photobacterium_phosphoreum_S19_bc15__testmultiplegenomes.RAST.CDS.3603

9. L Histidinol phosphate phosphohydrolase, EC 3.1.3.15
   H2O + L-Histidinol phosphate => Phosphate + L-Histidinol  (cytosol)
   Genes: Photobacterium_phosphoreum_S19_bc15__testmultiplegenomes.RAST.CDS.2452

10. L Histidinol NAD plus oxidoreductase, EC 1.1.1.23
   NAD+ + L-Histidinol <=> H+ + NADH + histl_L  (cytosol)
   Genes: Photobacterium_phosphoreum_S19_bc15__testmultiplegenomes.RAST.CDS.2450

11. L histidinal NAD plus oxidoreductase, EC 1.1.1.23
   H2O + NAD+ + histl_L => 2 H+ + NADH + L-Histidine  (cytosol)
   Genes: Photobacterium_phosphoreum_S19_bc15__testmultiplegenomes.RAST.CDS.2450

12. Imidazole acetaldehyde NAD plus oxidoreductase, EC 1.2.1.3
   H2O + NAD+ + Imidazole-4-acetaldehyde => 2 H+ + NADH + Imidazole-4-acetate  (cytosol)
   Genes: Photobacterium_phosphoreum_S19_bc15__testmultiplegenomes.RAST.CDS.4074

Genes: Photobacterium_phosphoreum_S19_bc15__testmultiplegenomes.RAST.CDS.2449, Photobacterium_phosphoreum_S19_bc15__testmultiplegenomes.RAST.CDS.2450, Photobacterium_phosphoreum_S19_bc15__testmultiplegenomes.RAST.CDS.3603, Photobacterium_phosphoreum_S19_bc15__testmultiplegenomes.RAST.CDS.2452, Photobacterium_phosphoreum_S19_bc15__testmultiplegenomes.RAST.CDS.2451, Photobacterium_phosphoreum_S19_bc15__testmultiplegenomes.RAST.CDS.2456, Photobacterium_phosphoreum_S19_bc15__testmultiplegenomes.RAST.CDS.4074, Photobacterium_phosphoreum_S19_bc15__testmultiplegenomes.RAST.CDS.2453, Photobacterium_phosphoreum_S19_bc15__testmultiplegenomes.RAST.CDS.2455, Photobacterium_phosphoreum_S19_bc15__testmultiplegenomes.RAST.CDS.2454